Pathway: Biosynthesis of various plant secondary metabolites - Streptomyces parvus
KEGG pathway spaz00999
Organism: Streptomyces parvus (Prokaryotes > Bacteria > Actinomycetota > Streptomyces)
Derived from the reference map by orthology, which does not show that the pathway is active here.
Only part of this genome's gene assignments is listed here.
Class: Metabolism > Biosynthesis of other secondary metabolites

Reactions
L-Methionine => S-Adenosyl-L-methionine. Orthophosphate + Diphosphate + S-Adenosyl-L-methionine <=> ATP + L-Methionine + H2O (R00177, EC 2.5.1.6). Catalysed by S-adenosylmethionine synthetase: metK (ABXI76_06570), metK (ABXI76_31595).
cis-beta-D-Glucosyl-2-hydroxycinnamate => cis-2-Hydroxycinnamate. cis-beta-D-Glucosyl-2-hydroxycinnamate + H2O <=> cis-2-Hydroxycinnamate + D-Glucose (R04998, EC 3.2.1.21). Catalysed by beta-glucosidase: ABXI76_15385; beta-glucosidase: ABXI76_09525, ABXI76_24685.
